Lipids in Dubosiella newyorkensis NYU BL A4
Subsystem of EMBL GEMs Dubosiella newyorkensis NYU BL A4, a genome-scale metabolic model of Dubosiella newyorkensis NYU BL A4. It holds 4 reactions and 1 gene.
The model file names no subsystems; reactions are grouped by the subsystem or pathway that their identifiers have in BiGG, VMH, KEGG or MetaCyc, so a group may be only a fragment of its pathway.

reaction | equation | compartment | EC | gene rule | PMID
Acetyl CoA C acyltransferase  decanoyl CoA | Acetyl-CoA + Decanoyl CoA <-> 3-Oxododecanoyl-CoA + Coenzyme A | cytosol | 2.3.1.16 | - | -
Acetyl CoA C acyltransferase  dodecanoyl CoA | Acetyl-CoA + Dodecanoyl CoA n C120CoA <-> 3-Oxotetradecanoyl-CoA + Coenzyme A | cytosol | - | - | -
Acyl CoA dehydrogenase  decanoyl CoA | Nicotinamide adenine dinucleotide + Decanoyl CoA <-> Trans-Dec-2-enoyl-CoA + H+ + Nicotinamide adenine dinucleotide - reduced | cytosol | 1.1.1, 1.3.99.3 | BO225_RS13135 | -
Acyl CoA dehydrogenase  dodecanoyl CoA | Nicotinamide adenine dinucleotide + Dodecanoyl CoA n C120CoA <-> H+ + Nicotinamide adenine dinucleotide - reduced + Trans Dodec 2 enoyl CoA | cytosol | - | BO225_RS13135 | -